Cellulose biosynthesis

Organism: Pinus taeda
Source: Plant Reactome R-PTA-1119314; GO: cellulose biosynthetic process (GO:0030244)

Inferred computationally, by protein orthology, from the curated rice pathway; names of forms and residue numbers follow that pathway's proteins.

Part of: Carbohydrate metabolism

Steps:

Step 1. Cellulose synthase (UDP-forming)
UDP-Glc [cytosol] + (1,4-beta-D-glucan) [plant-type cell wall] → UDP [cytosol] + (1,4-beta-D-glucan) [plant-type cell wall]
Catalysed by: cellulose synthase [plasma membrane], cellulose synthase (UDP-forming) activity (EC 2.4.1.12)
Where:
  UDP-Glc = UDP-alpha-D-glucose(2-)
  cellulose synthase = any of Homologues of CESA1 - cellulose synthase A1 (LOC_OS05G08370.1), PITA_000011467-RA, Homologues of CSLD5 - cellulose synthase-like protein D5 (LOC_OS06G22980.1), Homologues of CESA9 - cellulose synthase A9 (LOC_OS09G25490.1)
  Homologues of CESA1 - cellulose synthase A1 (LOC_OS05G08370.1) = any of PITA_000080808-RA, PITA_000059700-RA
  Homologues of CSLD5 - cellulose synthase-like protein D5 (LOC_OS06G22980.1) = any of PITA_000011465-RA, PITA_000037454-RA, PITA_000011464-RA
  Homologues of CESA9 - cellulose synthase A9 (LOC_OS09G25490.1) = any of PITA_000012983-RA, PITA_000012981-RA, PITA_000012982-RA, PITA_000030754-RA

Genes (10): PITA_000011464-RA, PITA_000011465-RA, PITA_000011467-RA, PITA_000012981-RA, PITA_000012982-RA, PITA_000012983-RA, PITA_000030754-RA, PITA_000037454-RA, PITA_000059700-RA, PITA_000080808-RA